Inositol-3-phosphate synthase 1 (Isyna1, UniProt Q6AYK3)

Organism: Rattus norvegicus
EC: 5.5.1.4

Reactions catalysed
Glucose 6-phosphate => Myo-inositol 1-phosphate
Glucose 6-phosphate => 1D-myo-Inositol 3-phosphate

Function
Key enzyme in myo-inositol biosynthesis pathway that catalyzes the conversion of glucose 6-phosphate to 1-myo-inositol 1-phosphate in a NAD-dependent manner. Rate-limiting enzyme in the synthesis of all inositol-containing compounds (By similarity).